Pathway: Streptomycin biosynthesis - Janibacter alittae
KEGG pathway jai00521
Organism: Janibacter alittae (Prokaryotes > Bacteria > Actinomycetota > Janibacter)
Genes are placed on KEGG's reference pathway by orthology. The organism may not use every step.
Only part of this genome's gene assignments is listed here.
Class: Metabolism > Biosynthesis of other secondary metabolites

Streptomycin is an aminocyclitol-aminoglycoside antibiotic produced by Streptomyces griseus. Streptomycin consists of aminocyclitol (streptidine), 6-deoxyhexose (streptose), and N-methyl-L-glucosamine moieties, which are formed by independent biosynthetic pathways. All of the moieties are derived from D-glucose. The streptidine moiety is synthesized via myo-inositol, which is then oxidized at C-1 and transaminated to give scyllo-inosamine. After phosphorylation, the compound is transamidinated by arginine. The same procedure is repeated at the C-3 position. The streptose moiety is made from D-glucose via a dTDP-glucose pathway. The exact biosynthetic route for the N-methyl-L-glucosamine moiety is unknown, though the biosynthetic gene cluster have been proposed.

## Reactions
D-Glucose 1-phosphate <=> D-Glucose 6-phosphate (R08639, EC 5.4.2.2). Catalysed by phosphoglucomutase: pgm (V1351_14065).
D-Glucose 6-phosphate <=> 1D-myo-Inositol 3-phosphate (R07324, EC 5.5.1.4). Catalysed by myo-inositol-1-phosphate synthase: V1351_15835.
